MapMan bin: Multi-process regulation > SnRK1 metabolic regulator system > SnRK1 kinase complex > betagamma regulatory subunit
Species: Ostreococcus lucimarinus
Database: MapMan bin assignment (Mercator4 X4, Ensembl Plants 39)
Identifier: 27.3.1.4
Parent bin: Multi-process regulation > SnRK1 metabolic regulator system > SnRK1 kinase complex

Genes assigned to this bin (1):
- OSTLU_19706 (predicted protein)
